Butanoate metabolism - Cucurbita maxima (winter squash)
KEGG pathway cmax00650
Organism: Cucurbita maxima (winter squash) (Eukaryotes > Plants > Eudicots > Cucumber family)
The steps and any description are KEGG's general ones. This genome's genes are matched to them by orthology.
Class: Metabolism > Carbohydrate metabolism

GABA (gamma-Aminobutyrate) shunt (module M00027, complete in this genome)
1) L-Glutamate => 4-Aminobutanoate. L-Glutamate <=> 4-Aminobutanoate + CO2 (R00261, EC 4.1.1.15). Catalysed by glutamate decarboxylase: 111487631, 111487640, 111487819, 111488884, 111489676, 111492798.
2) 4-Aminobutanoate <=> Succinate semialdehyde. 4-Aminobutanoate + Pyruvate <=> Succinate semialdehyde + L-Alanine (R10178, EC 2.6.1.96). Catalysed by 4-aminobutyrate---pyruvate transaminase: 111477042, 111479758, 111480372, 111483360, 111483362, 111483363, 111483365.
3) Succinate semialdehyde => Succinate. Succinate semialdehyde + NAD+ + H2O <=> Succinate + NADH + H+ (R00713, EC 1.2.1.24). Catalysed by succinate-semialdehyde dehydrogenase, mitochondrial: 111483779, 111499731.

Ketone body biosynthesis, acetyl-CoA => acetoacetate/3-hydroxybutyrate/acetone (module M00088, partly present)
1) Acetyl-CoA <=> Acetoacetyl-CoA. 2 Acetyl-CoA <=> CoA + Acetoacetyl-CoA (R00238, EC 2.3.1.9). Catalysed by acetyl-CoA C-acetyltransferase: 111468204, 111471655, 111486473.
2) Acetoacetyl-CoA + Acetyl-CoA => (S)-3-Hydroxy-3-methylglutaryl-CoA. (S)-3-Hydroxy-3-methylglutaryl-CoA + CoA <=> Acetyl-CoA + H2O + Acetoacetyl-CoA (R01978, EC 2.3.3.10). Catalysed by hydroxymethylglutaryl-CoA synthase: 111465024, 111498400.
3) (S)-3-Hydroxy-3-methylglutaryl-CoA => Acetoacetate + Acetyl-CoA. (S)-3-Hydroxy-3-methylglutaryl-CoA <=> Acetyl-CoA + Acetoacetate (R01360, EC 4.1.3.4). Catalysed by hydroxymethylglutaryl-CoA lyase: 111482306, 111483647, 111490728.
4) Acetoacetate <=> (R)-3-Hydroxybutanoate. Reaction R01361. No gene is listed for this step.
5) From the product of step 3: Acetoacetate => Acetone. Reaction R01366. No gene is listed for this step.

Further reactions
* Pyruvate => (S)-2-Acetolactate. (S)-2-Acetolactate + CO2 <=> 2 Pyruvate (R00226, EC 2.2.1.6). Catalysed by acetolactate synthase I/II/III large subunit: 111484941, 111500182; acetolactate synthase I/III small subunit: 111472463, 111485703, 111500045.
* Butanoic acid => Butanoyl-CoA. ATP + Butanoic acid + CoA <=> AMP + Diphosphate + Butanoyl-CoA (R01176, EC 6.2.1.2). Catalysed by acetate/butyrate---CoA ligase: 111470789, 111474294, 111479361.
* Crotonoyl-CoA <=> (S)-3-Hydroxybutanoyl-CoA. (S)-3-Hydroxybutanoyl-CoA <=> Crotonoyl-CoA + H2O (R03026, EC 4.2.1.17). Catalysed by enoyl-CoA hydratase: 111499066.
* (S)-3-Hydroxybutanoyl-CoA <=> Acetoacetyl-CoA. (S)-3-Hydroxybutanoyl-CoA + NADP+ <=> Acetoacetyl-CoA + NADPH + H+ (R01976, EC 1.1.1.157). Catalysed by 3-hydroxybutyryl-CoA dehydrogenase: 111482724.
* 4-Hydroxybutanoic acid <=> Succinate semialdehyde. 4-Hydroxybutanoic acid + NADP+ <=> Succinate semialdehyde + H+ + NADPH (R09281, EC 1.1.1.-). Catalysed by glyoxylate/succinic semialdehyde reductase: 111479971, 111492780, 111493164.

Compounds on the reference map, across all species
Pyruvate; Acetyl-CoA; L-Glutamate; 2-Oxoglutarate; Succinate; Succinyl-CoA; Fumarate; Methanol; Butanoyl-CoA; Acetoacetate; Acetone; Succinate semialdehyde; Butanoic acid; Acetoacetyl-CoA; 4-Aminobutanoate; (S)-3-Hydroxy-3-methylglutaryl-CoA; (R)-Malate; Diacetyl; (R)-Acetoin; Crotonoyl-CoA; 4-Hydroxybutanoic acid; (R)-3-Hydroxybutanoate; (S)-3-Hydroxybutanoyl-CoA; Maleic acid; Butanal; (S)-Acetoin; Propan-2-ol; Vinylacetyl-CoA; Glutaconyl-1-CoA; Butanoylphosphate; 2-Hydroxyglutarate; (R,R)-Butane-2,3-diol; (S,S)-Butane-2,3-diol; 2-Hydroxyglutaryl-CoA; (R)-3-Hydroxybutanoyl-CoA; (R)-3-((R)-3-Hydroxybutanoyloxy)butanoate; (S)-2-Acetolactate; 1-Butanol; Poly-beta-hydroxybutyrate; 3-Butynoate; 3-Butyn-1-al; 3-Butyn-1-ol; 4-Hydroxybutyryl-CoA; Methyl acetate; meso-2,3-Butanediol; Propane; Butane

Modules complete in this genome
* GABA (gamma-Aminobutyrate) shunt (M00027)

Related pathways
* Glycolysis / Gluconeogenesis; Citrate cycle (TCA cycle); Alanine, aspartate and glutamate metabolism; Arginine and proline metabolism; Pyruvate metabolism; Vitamin B6 metabolism
